# Chloroalkane and chloroalkene degradation - Iocasia frigidifontis
KEGG pathway ifn00625
Organism: Iocasia frigidifontis (Prokaryotes > Bacteria > Clostridia > Iocasia)
Projected from a reference pathway through KEGG orthologs, so not all of it need apply to this organism.
Class: Metabolism > Xenobiotics biodegradation and metabolism

Reactions:
Chloroacetaldehyde => Chloroacetic acid. Chloroacetaldehyde + NAD+ + H2O <=> Chloroacetic acid + NADH + H+ (R05286, EC 1.2.1.3). Catalysed by aldehyde dehydrogenase (NAD+): GM661_12200.
trans-3-Chloro-2-propene-1-ol => trans-3-Chloroallyl aldehyde. trans-3-Chloro-2-propene-1-ol + NAD+ <=> trans-3-Chloroallyl aldehyde + NADH + H+ (R05233, EC 1.1.1.1). Catalysed by alcohol dehydrogenase: GM661_09835; acetaldehyde dehydrogenase / alcohol dehydrogenase: adhE (GM661_09375), adhE (GM661_14420).
trans-3-Chloroallyl aldehyde => trans-3-Chloroacrylic acid. trans-3-Chloroallyl aldehyde + H2O <=> trans-3-Chloroacrylic acid + 2 H+ (R05237, EC 1.2.1.3). Catalysed by aldehyde dehydrogenase (NAD+): GM661_12200.
cis-3-Chloro-2-propene-1-ol => cis-3-Chloroallyl aldehyde. cis-3-Chloro-2-propene-1-ol + NAD+ <=> cis-3-Chloroallyl aldehyde + NADH + H+ (R05234, EC 1.1.1.1). Catalysed by alcohol dehydrogenase: GM661_09835; acetaldehyde dehydrogenase / alcohol dehydrogenase: adhE.
cis-3-Chloroallyl aldehyde => cis-3-Chloroacrylic acid. cis-3-Chloroallyl aldehyde + H2O <=> cis-3-Chloroacrylic acid + 2 H+ (R05238, EC 1.2.1.3). Catalysed by aldehyde dehydrogenase (NAD+): GM661_12200.
Acetylene => Ethylene. Acetylene + Reduced ferredoxin + 2 H+ + ATP + H2O <=> Ethylene + Oxidized ferredoxin + ADP + Orthophosphate (R05496, EC 1.18.6.1). Catalysed by nitrogenase molybdenum-iron protein alpha chain: nifD (GM661_03560); nitrogenase iron protein NifH: nifH (GM661_03545); nitrogenase molybdenum-iron protein beta chain: nifK (GM661_03565).
